Organism: Opitutae bacterium ISCC 51, genome GCA_014529665.2 (Verrucomicrobiota); 6 of 9 orthologous groups of one pathway present.

- SecA, Preprotein translocase subunit SecA (COG0653): F7C95_17690 (QXD23732.1, 996 aa)
- SecE, Preprotein translocase subunit SecE (COG0690): F7C95_18275 (QXD23840.1, 68 aa)
- SecY, Preprotein translocase subunit SecY (COG0201): F7C95_18115 (QXD23808.1, 502 aa)
- Srp, Signal recognition particle GTPase Srp/Ffh (COG0541): F7C95_10950 (QXD22473.1, 453 aa)
- FtsY, Signal recognition particle GTPase FtsY (COG0552): F7C95_20265 (QXD24206.1, 310 aa)
- YidC, Membrane protein insertase Oxa1/YidC/SpoIIIJ (COG0706): F7C95_19065 (QXD23981.1, 612 aa)
Not found in this genome: SecB (COG1952), SecG (COG1314), Oxa1 (COG1422)

Pathway or system: Sec pathway.
